Organism: Akkermansia muciniphila ATCC BAA-835. Proteins placed by automatic annotation (unreviewed entries).

Sub-pathway: (S)-tetrahydrodipicolinate from L-aspartate
Step 1 of 4: aspartate kinase (EC 2.7.2.4). Genes: Amuc_1965 (B2UNR2)
  L-aspartate + ATP = 4-phospho-L-aspartate + ADP [RHEA:23776]
Step 2 of 4: aspartate-semialdehyde dehydrogenase (EC 1.2.1.11). Genes: asd (Amuc_1265, B2URK5)
  L-aspartate 4-semialdehyde + phosphate + NADP(+) = 4-phospho-L-aspartate + NADPH + H(+) [RHEA:24284]
Step 3 of 4: 4-hydroxy-tetrahydrodipicolinate synthase (EC 4.3.3.7). Genes: dapA (Amuc_0258, B2UMF2)
  L-aspartate 4-semialdehyde + pyruvate = (2S,4S)-4-hydroxy-2,3,4,5-tetrahydrodipicolinate + H2O + H(+) [RHEA:34171]

Sub-pathway: DL-2,6-diaminopimelate from (S)-tetrahydrodipicolinate
Step 1 of 1: diaminopimelate dehydrogenase (EC 1.4.1.16). Genes: Amuc_0581 (B2UPE1)
  meso-2,6-diaminopimelate + NADP(+) + H2O = (S)-2-amino-6-oxoheptanedioate + NH4(+) + NADPH + H(+) [RHEA:13561]

Sub-pathway: LL-2,6-diaminopimelate from (S)-tetrahydrodipicolinate (aminotransferase route)
Step 1 of 1: LL-diaminopimelate aminotransferase (EC 2.6.1.83). Genes: Amuc_1185 (B2URC5)
  (2S,6S)-2,6-diaminopimelate + 2-oxoglutarate = (S)-2,3,4,5-tetrahydrodipicolinate + L-glutamate + H2O + H(+) [RHEA:23988]

Sub-pathway: DL-2,6-diaminopimelate from LL-2,6-diaminopimelate
Step 1 of 1: diaminopimelate epimerase (EC 5.1.1.7). Genes: dapF (Amuc_0044, B2ULA2)
  (2S,6S)-2,6-diaminopimelate = meso-2,6-diaminopimelate [RHEA:15393]

Sub-pathway: L-lysine from DL-2,6-diaminopimelate
Step 1 of 1: diaminopimelate decarboxylase (EC 4.1.1.20). Genes: lysA (Amuc_0720, B2UQ22)
  meso-2,6-diaminopimelate + H(+) = L-lysine + CO2 [RHEA:15101]

Pathway: L-lysine biosynthesis via DAP pathway (amino-acid biosynthesis) in Akkermansia muciniphila ATCC BAA-835.
